Asparagine biosynthesis in Oryzomicrobium terrae TPP412

Genome GCF_008274805.1 (Betaproteobacteria); 1 of 2 orthologous groups present.

- AsnB, Asparagine synthetase B (glutamine-hydrolyzing) (COG0367; EC 6.3.5.4): OTERR_RS09730 (WP_149425628.1, 694 aa)
Not found in this genome: AsnA (COG2502)
